Lipopolysaccharide biosynthesis in Caballeronia pedi

Class: Bacterial outer membrane biogenesis. Proteins placed by automatic annotation (unreviewed entries).

Member: 3-deoxy-8-phosphooctulonate synthase (EC 2.5.1.55). Genes: kdsA (AWB80_04911, A0A158CAR7)
  D-arabinose 5-phosphate + phosphoenolpyruvate + H2O = 3-deoxy-alpha-D-manno-2-octulosonate-8-phosphate + phosphate [RHEA:14053]
